RNA degradation - Caldicellulosiruptor morganii
KEGG pathway cmor03018
Organism: Caldicellulosiruptor morganii (Prokaryotes > Bacteria > other Bacillota > Caldicellulosiruptor)
Derived from the reference map by orthology, which does not show that the pathway is active here.
Class: Genetic Information Processing > Folding, sorting and degradation

Genes:
eno (OTK00_001151): phosphopyruvate hydratase [K01689; EC 4.2.1.11]
eno (OTK00_001206): phosphopyruvate hydratase [K01689; EC 4.2.1.11]
eno (OTK00_001232): phosphopyruvate hydratase [K01689; EC 4.2.1.11]
OTK00_001039: polyribonucleotide nucleotidyltransferase [K00962; EC 2.7.7.8]
rnr (OTK00_001883): ribonuclease R [K12573; EC 3.1.13.1]
rho (OTK00_001647): transcription termination factor Rho [K03628]
rny (OTK00_000987): ribonuclease Y [K18682; EC 3.1.-.-]
OTK00_002038: ribonuclease J [K12574; EC 3.1.-.-]
pfkA (OTK00_001365): 6-phosphofructokinase [K00850; EC 2.7.1.11]
dnaK (OTK00_001441): molecular chaperone DnaK [K04043]
groL (OTK00_001918): chaperonin GroEL [K04077; EC 5.6.1.7]
hfq (OTK00_001059): RNA chaperone Hfq [K03666]
